Organism: Acidithiobacillus caldus SM-1. Proteins placed by automatic annotation (unreviewed entries).

Sub-pathway: (R)-pantoate from 3-methyl-2-oxobutanoate
Step 1 of 2: 3-methyl-2-oxobutanoate hydroxymethyltransferase (EC 2.1.2.11). Genes: panB (Atc_1509, F9ZNB5)
  (6R)-5,10-methylene-5,6,7,8-tetrahydrofolate + 3-methyl-2-oxobutanoate + H2O = 2-dehydropantoate + (6S)-5,6,7,8-tetrahydrofolate [RHEA:11824]

Sub-pathway: beta-alanine from L-aspartate
Step 1 of 1: aspartate 1-decarboxylase (EC 4.1.1.11). Genes: panD (Atc_2718, F9ZTK4)
  L-aspartate + H(+) = beta-alanine + CO2 [RHEA:19497]

Sub-pathway: (R)-pantothenate from (R)-pantoate and beta-alanine
Step 1 of 1: pantoate--beta-alanine ligase (AMP-forming) (EC 6.3.2.1). Genes: panC (Atc_1508, F9ZNB4)
  (R)-pantoate + beta-alanine + ATP = (R)-pantothenate + AMP + diphosphate + H(+) [RHEA:10912]

Pathway: (R)-pantothenate biosynthesis (cofactor biosynthesis) in Acidithiobacillus caldus SM-1.
